L-proline degradation into L-glutamate in Centropus bengalensis

Class: Amino-acid degradation. Proteins placed by automatic annotation (unreviewed entries).

Sub-pathway: L-glutamate from L-proline
Step 2 of 2: L-glutamate gamma-semialdehyde dehydrogenase (EC 1.2.1.88). Genes: Aldh4a1 (CENBEN_R01017, A0A852M2S7)
  L-glutamate 5-semialdehyde + NAD(+) + H2O = L-glutamate + NADH + 2 H(+) [RHEA:30235]
